RNA biosynthesis > transcriptional regulation > WRKY transcription factor activity > transcription factor (WRKY)
Saccharum spontaneum, MapMan bin assignment (PLAZA 5.0)

Identifier: 15.5.22.1
Parent bin: RNA biosynthesis > transcriptional regulation > WRKY transcription factor activity

Genes assigned to this bin (293):
Sspon.04G0013750-1A, Sspon.01G0049530-1B, Sspon.07G0019720-4D, Sspon.03G0022620-2B, Sspon.03G0029850-3D, Sspon.07G0016550-1A, Sspon.07G0010240-1A, Sspon.02G0053980-2D, Sspon.03G0010020-2B, Sspon.03G0003780-1A, Sspon.05G0030470-1B, Sspon.08G0015280-2B, Sspon.02G0034560-2C, Sspon.06G0006960-1A, Sspon.05G0021130-1A, Sspon.01G0008580-1P, Sspon.03G0025350-2B, Sspon.01G0052830-1C, Sspon.04G0023970-2C, Sspon.07G0018050-1A, Sspon.03G0009520-2B, Sspon.04G0023980-1B, Sspon.02G0017860-4D, Sspon.01G0045180-2C, Sspon.03G0012310-1P,
Sspon.01G0008580-2B, Sspon.08G0004840-1A, Sspon.08G0004840-2P, Sspon.06G0007930-3C, Sspon.08G0004840-4P, Sspon.07G0001230-3D, Sspon.01G0045180-2P, Sspon.05G0009310-2B, Sspon.03G0003610-2P, Sspon.02G0019170-3D, Sspon.07G0001970-1T, Sspon.01G0023740-1P, Sspon.01G0042100-1B, Sspon.01G0049610-2D, Sspon.03G0025350-1A, Sspon.08G0004840-3P, Sspon.02G0014590-2B, Sspon.02G0017860-2B, Sspon.03G0036630-1P, Sspon.03G0003770-1A, Sspon.07G0019720-3C, Sspon.06G0008710-2C, Sspon.05G0030490-1B, Sspon.02G0014590-3D, Sspon.01G0012670-1A,
Sspon.05G0021100-3D, Sspon.04G0013750-2B, Sspon.03G0007770-2P, Sspon.01G0045180-3D, Sspon.05G0021090-1P, Sspon.02G0027610-1T, Sspon.02G0038770-2C, Sspon.02G0017860-1T, Sspon.05G0021100-2C, Sspon.08G0004860-2B, Sspon.03G0006410-2B, Sspon.05G0003810-3D, Sspon.05G0009310-4D, Sspon.03G0022610-2C, Sspon.02G0017880-1A, Sspon.02G0000940-2D, Sspon.07G0007550-1A, Sspon.01G0040530-2C, Sspon.03G0003770-2C, Sspon.03G0003750-3C, Sspon.07G0021640-2D, Sspon.03G0012310-1A, Sspon.03G0022620-1A, Sspon.07G0001230-2C, Sspon.07G0024920-2C,
Sspon.04G0023980-1P, Sspon.01G0023740-1A, Sspon.06G0006990-1A, Sspon.02G0053980-1C, Sspon.01G0049610-1P, Sspon.02G0017860-3C, Sspon.03G0022610-1A, Sspon.03G0007770-2B, Sspon.08G0008300-2C, Sspon.05G0021100-1P, Sspon.01G0049610-1B, Sspon.05G0021130-4D, Sspon.07G0024920-1B, Sspon.02G0017850-2B, Sspon.06G0009500-1A, Sspon.03G0003760-3C, Sspon.06G0025040-3D, Sspon.03G0025350-3C, Sspon.06G0001010-1A, Sspon.03G0007170-2C, Sspon.01G0052830-2D, Sspon.03G0012310-2C, Sspon.03G0007770-3C, Sspon.05G0021110-3C, Sspon.02G0017870-1A,
Sspon.03G0003610-1P, Sspon.06G0009500-3C, Sspon.08G0004860-1A, Sspon.03G0010020-4D, Sspon.06G0025040-2C, Sspon.03G0007080-3C, Sspon.01G0028090-2C, Sspon.03G0029850-2C, Sspon.03G0006410-1T, Sspon.07G0016550-2C, Sspon.07G0005660-1A, Sspon.06G0006960-3C, Sspon.01G0045180-3P, Sspon.03G0007170-1P, Sspon.04G0013750-3C, Sspon.02G0037900-1B, Sspon.04G0005650-1A, Sspon.04G0023970-1B, Sspon.07G0016540-1A, Sspon.06G0025040-1B, Sspon.02G0034560-1B, Sspon.01G0052830-1T, Sspon.01G0028090-1A, Sspon.07G0021640-1B, Sspon.04G0033070-1T,
Sspon.05G0021110-1P, Sspon.01G0060750-1D, Sspon.03G0036630-2P, Sspon.05G0030470-3D, Sspon.03G0003610-1A, Sspon.06G0016770-1A, Sspon.02G0037900-2D, Sspon.03G0029850-2P, Sspon.05G0021130-2B, Sspon.02G0034560-1P, Sspon.03G0006410-1A, Sspon.07G0016540-3C, Sspon.07G0016540-2B, Sspon.03G0003610-3P, Sspon.03G0010950-1A, Sspon.05G0021100-1A, Sspon.02G0027610-2D, Sspon.03G0029850-1P, Sspon.03G0005950-2B, Sspon.06G0001010-3C, Sspon.01G0045180-1P, Sspon.02G0039370-2D, Sspon.02G0012100-1A, Sspon.01G0045180-1T, Sspon.05G0021090-2C,
Sspon.02G0050870-1C, Sspon.03G0012520-2B, Sspon.03G0036630-3D, Sspon.03G0003610-2B, Sspon.03G0007170-1A, Sspon.01G0045180-1B, Sspon.03G0029850-1B, Sspon.05G0030480-1B, Sspon.03G0007080-4D, Sspon.03G0022290-2B, Sspon.05G0009150-2C, Sspon.03G0010950-2B, Sspon.02G0017850-1A, Sspon.03G0009520-1A, Sspon.03G0007770-1T, Sspon.06G0009100-1P, Sspon.07G0032870-1C, Sspon.03G0003750-2B, Sspon.05G0009310-1A, Sspon.07G0018060-1A, Sspon.04G0023980-3D, Sspon.03G0025350-4D, Sspon.03G0022620-4D, Sspon.05G0003810-2C, Sspon.03G0009520-3C,
Sspon.05G0009150-1A, Sspon.06G0009100-3C, Sspon.02G0027610-1A, Sspon.03G0010020-1T, Sspon.05G0021110-1A, Sspon.01G0049530-2D, Sspon.03G0003760-1A, Sspon.04G0023980-2C, Sspon.03G0009520-1P, Sspon.03G0007080-2P, Sspon.03G0002900-1A, Sspon.05G0016570-1A, Sspon.06G0009100-1A, Sspon.07G0019720-1A, Sspon.03G0012520-1A, Sspon.03G0012520-3C, Sspon.04G0013750-4D, Sspon.08G0004840-2B, Sspon.03G0010950-3C, Sspon.07G0018060-2C, Sspon.05G0038480-1D, Sspon.05G0021110-2P, Sspon.08G0008300-3D, Sspon.08G0014510-1A, Sspon.08G0004840-1T,
Sspon.04G0005650-2B, Sspon.01G0033430-2D, Sspon.03G0005950-1A, Sspon.08G0004860-3D, Sspon.07G0001970-1A, Sspon.02G0017860-1A, Sspon.03G0015940-2C, Sspon.07G0018050-2C, Sspon.06G0016240-1A, Sspon.07G0010240-1P, Sspon.05G0030470-2C, Sspon.06G0016240-2B, Sspon.08G0027090-1C, Sspon.05G0021090-1A, Sspon.03G0007170-3D, Sspon.02G0017860-1P, Sspon.03G0022290-1A, Sspon.06G0007930-1P, Sspon.03G0006410-3D, Sspon.02G0020920-1A, Sspon.06G0008710-1A, Sspon.01G0023740-3C, Sspon.06G0006960-4D, Sspon.03G0007080-1A, Sspon.04G0033070-2D,
Sspon.01G0028090-3D, Sspon.07G0005660-2C, Sspon.03G0010020-3C, Sspon.01G0023740-2B, Sspon.01G0040530-1B, Sspon.03G0015940-1A, Sspon.01G0045210-1B, Sspon.06G0030200-1C, Sspon.02G0000940-1A, Sspon.03G0005950-3D, Sspon.02G0038600-1B, Sspon.02G0019170-1A, Sspon.07G0001230-1A, Sspon.02G0034560-3D, Sspon.03G0007770-4D, Sspon.03G0036630-2C, Sspon.03G0007770-1A, Sspon.03G0016140-2B, Sspon.05G0021090-3D, Sspon.03G0003750-1A, Sspon.07G0030050-1C, Sspon.07G0001970-2C, Sspon.03G0007770-1P, Sspon.06G0007930-1A, Sspon.03G0009520-4D,
Sspon.07G0001970-3D, Sspon.08G0004840-1P, Sspon.07G0021640-1P, Sspon.03G0010020-1A, Sspon.06G0006960-2B, Sspon.07G0010240-3C, Sspon.02G0019170-2C, Sspon.03G0003760-1P, Sspon.01G0023740-4D, Sspon.05G0030470-1P, Sspon.04G0033070-1C, Sspon.05G0021110-4D, Sspon.02G0039370-1B, Sspon.01G0008580-3D, Sspon.05G0021130-3C, Sspon.06G0009500-2B, Sspon.05G0009310-3C, Sspon.08G0014510-2D, Sspon.07G0010240-2B, Sspon.01G0008580-1A, Sspon.08G0008300-1A, Sspon.07G0019720-1P, Sspon.03G0022620-3C, Sspon.08G0004840-4D, Sspon.03G0007080-2B,
Sspon.05G0003810-1A, Sspon.02G0014590-1A, Sspon.05G0021110-3P, Sspon.06G0001010-2B, Sspon.06G0009100-2B, Sspon.03G0003780-2C, Sspon.02G0012100-2B, Sspon.01G0033430-1A, Sspon.05G0021110-2B, Sspon.03G0016140-3D, Sspon.03G0002900-2B, Sspon.06G0016770-2D, Sspon.08G0004840-3C, Sspon.08G0025900-1C, Sspon.02G0050040-1C, Sspon.04G0023970-3D, Sspon.03G0036630-1B, Sspon.07G0010240-4D
